MapMan bin: Protein modification > cysteine disulfide formation > endoplasmic reticulum > protein disulfide isomerase (PDI-B)
Species: Medicago truncatula
Database: MapMan bin assignment (PLAZA 5.0)
Identifier: 18.12.1.3
Parent bin: Protein modification > cysteine disulfide formation > endoplasmic reticulum

Genes assigned to this bin (1):
- Medtr1g096790
